Organism: Candidatus Arsenophonus lipoptenae. Proteins placed by automatic annotation (unreviewed entries).

Sub-pathway: 1-deoxy-D-xylulose 5-phosphate from D-glyceraldehyde 3-phosphate and pyruvate
Step 1 of 1: 1-deoxy-D-xylulose-5-phosphate synthase (EC 2.2.1.7). Genes: dxs (AUT07_00244, A0A109QB36)
  D-glyceraldehyde 3-phosphate + pyruvate + H(+) = 1-deoxy-D-xylulose 5-phosphate + CO2 [RHEA:12605]

Pathway: 1-deoxy-D-xylulose 5-phosphate biosynthesis (metabolic intermediate biosynthesis) in Candidatus Arsenophonus lipoptenae.
